Organism: Ipomoea triloba

Inferred computationally, by protein orthology, from the curated rice pathway; names of forms and residue numbers follow that pathway's proteins.

Steps (the source gives no order; links and order are inferred where one step's product is used by another):

Reaction 1: Expression of OSTCP18
Outputs: LOC116010646
Takes place in: nucleoplasm
Leads to: step 2

Reaction 2: Expression of OSERF66
Outputs: LOC116014712
Takes place in: nucleoplasm
Positive regulators: LOC116010646
Leads to: step 3

Reaction 3: Expression of OSERF67
Outputs: LOC116014712
Takes place in: nucleoplasm
Positive regulators: LOC116014712

Reaction 4: Expression of EREBP129
Outputs: Homologues of EREBP129
Takes place in: nucleoplasm
Where:
  Homologues of EREBP129 = any of EREBP129 (LOC116002601), EREBP129 (LOC116005215)
Leads to: step 8

Reaction 5: Expression of OSH1
Outputs: Homologues of OSH1
Takes place in: nucleoplasm
Where:
  Homologues of OSH1 = any of LOC116022445, LOC116022811
Leads to: step 16

Reaction 6: Expression of OSH15
Outputs: Homologues of OSH15
Takes place in: nucleoplasm
Where:
  Homologues of OSH15 = any of OSH15 (LOC116022445), OSH15 (LOC116022811)
Leads to: step 8

Reaction 7: Expression of PCF8
Outputs: PCF8 (LOC116033020)
Takes place in: nucleoplasm
Leads to: step 8

Reaction 8: Expression of OSH71
Outputs: OSH71 (LOC116007283)
Takes place in: nucleoplasm
Positive regulators: Homologues of EREBP129 | PCF8 (LOC116033020) | Homologues of OSH15 | OSH71 (LOC116007283)

Reaction 9: Expression of OSNAC1
Outputs: Homologues of OSNAC1
Takes place in: nucleoplasm
Where:
  Homologues of OSNAC1 = any of LOC116018962, LOC115997967
Leads to: step 16

Reaction 10: Expression of OSWRKY24
Outputs: LOC116004550
Takes place in: nucleoplasm
Leads to: step 16

Reaction 11: Expression of OSWRKY71
Outputs: Homologues of Os06g0649000
Takes place in: nucleoplasm
Where:
  Homologues of Os06g0649000 = any of LOC115996212, LOC116022110, LOC115996829, LOC116011063
Leads to: step 16

Reaction 12: Expression of OSWRKY70
Outputs: LOC116004550
Takes place in: nucleoplasm
Leads to: step 16

Reaction 13: Expression of OSWRKY74
Outputs: Homologues of OSWRKY74
Takes place in: nucleoplasm
Where:
  Homologues of OSWRKY74 = any of LOC116019744, LOC116016696, LOC116031686
Leads to: step 16

Reaction 14: Expression of OSERF32
Outputs: Homologues of OSERF32
Takes place in: nucleoplasm
Where:
  Homologues of OSERF32 = any of LOC115997379, LOC116015425, LOC116027777
Leads to: step 16

Reaction 15: Expression of NAC77
Outputs: NAC77 (LOC116028627)
Takes place in: nucleoplasm
Leads to: step 16

Reaction 16: Expression of OSBBX6
Outputs: Homologues of OsBBX6
Takes place in: nucleoplasm
Positive regulators: Homologues of DREB1G | Homologues of OSERF32 | Homologues of OSH1 | Homologues of OSNAC1 | NAC77 (LOC116028627) | LOC116004550 | Homologues of Os06g0649000 | Homologues of OSWRKY74
Where:
  Homologues of OsBBX6 = any of LOC116000337, LOC116028283, LOC116023693, LOC116027924, LOC116019905
  Homologues of DREB1G = any of DREB1G (LOC116013303), DREB1G (LOC116002610), DREB1G (LOC116027171)

Reaction 17: Expression of OsJMJ-C4
Outputs: Homologues of OsJMJ-C4
Takes place in: nucleoplasm
Where:
  Homologues of OsJMJ-C4 = any of LOC115999033, LOC116029499, LOC116028592

Reaction 18: Expression of DCA1
Outputs: Homologues of DCA1
Takes place in: nucleoplasm
Where:
  Homologues of DCA1 = any of LOC116006433, LOC116025254

Reaction 19: Expression of Os02g0646200
Outputs: Homologues of OsBBX6
Takes place in: nucleoplasm

Reaction 20: Expression of Os02g0713700
Outputs: LOC116006117
Takes place in: nucleoplasm

Reaction 21: Expression of Os05g0589400
Outputs: Homologues of Os05g0589400
Takes place in: nucleoplasm
Where:
  Homologues of Os05g0589400 = any of LOC116023264, itb05g08180, LOC116012415, LOC116007616

Reaction 22: Expression of OSERF20
Outputs: Homologues of OSERF20
Takes place in: nucleoplasm
Where:
  Homologues of OSERF20 = any of LOC116027872, LOC116012451, LOC116001840

Reaction 23: Expression of OSCOL16
Outputs: Homologues of OSCOL16
Takes place in: nucleoplasm
Where:
  Homologues of OSCOL16 = any of LOC116003495, LOC116001690, LOC116004070

Reaction 24: Expression of OSMYB48
Outputs: Homologues of OSMYB48
Takes place in: nucleoplasm
Where:
  Homologues of OSMYB48 = any of LOC116025678, LOC116004921

Reaction 25: Expression of OSMYB61
Outputs: Homologues of OsMYB61
Takes place in: nucleoplasm
Where:
  Homologues of OsMYB61 = any of LOC116031465, LOC116028527, LOC116006294

Reaction 26: Expression of HSFB4A
Outputs: Homologues of HSFB4A
Takes place in: nucleoplasm
Where:
  Homologues of HSFB4A = any of HSFB4A (LOC116022841), HSFB4A (LOC116022463)

Reaction 27: Expression of HOX12
Outputs: HOX12/ OsGT1 (LOC115999966)
Takes place in: nucleoplasm

Reaction 28: Expression of OSMPH1
Outputs: OSMPH1 (LOC116011068)
Takes place in: nucleoplasm

Reaction 29: Expression of OSMYB55
Outputs: LOC116013928
Takes place in: nucleoplasm

Reaction 30: Expression of OsbHLH96
Outputs: Homologues of OsbHLH96
Takes place in: nucleoplasm
Where:
  Homologues of OsbHLH96 = any of LOC116018391, LOC116014364, LOC116007391, LOC116018723, LOC116021054

Reaction 31: Expression of OsYABBY6
Outputs: Homologues of OsYABBY6
Takes place in: nucleoplasm
Where:
  Homologues of OsYABBY6 = any of OsYABBY6 (LOC116005010), OsYABBY6 (LOC116014704)

Participating genes (63): LOC115996212, LOC115996829, LOC115997379, LOC115997967, LOC115999033, LOC115999966, LOC116000337, LOC116001690, LOC116001840, LOC116002601, LOC116002610, LOC116003495, LOC116004070, LOC116004550, LOC116004921, LOC116005010, LOC116005215, LOC116006117, LOC116006294, LOC116006433, LOC116007283, LOC116007391, LOC116007616, LOC116010646, LOC116011063, LOC116011068, LOC116012415, LOC116012451, LOC116013303, LOC116013928, LOC116014364, LOC116014704, LOC116014712, LOC116015425, LOC116016696, LOC116018391, LOC116018723, LOC116018962, LOC116019744, LOC116019905, LOC116021054, LOC116022110, LOC116022445, LOC116022463, LOC116022811, LOC116022841, LOC116023264, LOC116023693, LOC116025254, LOC116025678, LOC116027171, LOC116027777, LOC116027872, LOC116027924, LOC116028283, LOC116028527, LOC116028592, LOC116028627, LOC116029499, LOC116031465, LOC116031686, LOC116033020, itb05g08180

Pathway: Regulation of seed germination and coleoptile growth under submergence and normal gravity environment
Plant Reactome R-ITR-9826782; GO: gravitropism (GO:0009630)

Parent pathway: Gravitropism under normal or artificial gravity environments